Ribosome 30S subunit in Novacetimonas hansenii C110

Genome GCF_014843995.1 (Alphaproteobacteria); 19 of 21 orthologous groups present.

- RpsA, Ribosomal protein S1 (COG0539): IFJ82_RS04885 (WP_048858863.1, 571 aa)
- RpsB, Ribosomal protein S2 (COG0052): IFJ82_RS07345 (WP_040510824.1, 267 aa)
- RpsC, Ribosomal protein S3 (COG0092): IFJ82_RS05135 (WP_003621098.1, 225 aa)
- RpsD, Ribosomal protein S4 or related protein (COG0522): IFJ82_RS12760 (WP_003618022.1, 205 aa)
- RpsE, Ribosomal protein S5 (COG0098): IFJ82_RS05190 (WP_003621076.1, 192 aa)
- RpsF, Ribosomal protein S6 (COG0360): IFJ82_RS05440 (WP_003620990.1, 167 aa)
- RpsG, Ribosomal protein S7 (COG0049): IFJ82_RS05090 (WP_003621106.1, 158 aa)
- RpsH, Ribosomal protein S8 (COG0096): IFJ82_RS05175 (WP_003621081.1, 132 aa)
- RpsI, Ribosomal protein S9 (COG0103): IFJ82_RS15015 (WP_003617378.1, 167 aa)
- RpsJ, Ribosomal protein S10 (COG0051): IFJ82_RS05100 (WP_007282720.1, 102 aa)
- RpsL, Ribosomal protein S12 (COG0048): IFJ82_RS05085 (WP_003621118.1, 123 aa)
- RpsM, Ribosomal protein S13 (COG0099): IFJ82_RS05215 (WP_003621070.1, 125 aa)
- RpsN, Ribosomal protein S14 (COG0199): IFJ82_RS05170 (WP_003621084.1, 101 aa)
- RpsO, Ribosomal protein S15P/S13E (COG0184): IFJ82_RS00350 (WP_003617029.1, 89 aa)
- RpsP, Ribosomal protein S16 (COG0228): IFJ82_RS05820 (WP_003620841.1, 115 aa)
- RpsQ, Ribosomal protein S17 (COG0186): IFJ82_RS05150 (WP_062809149.1, 95 aa)
- RpsR, Ribosomal protein S18 (COG0238): IFJ82_RS05445 (WP_003620989.1, 91 aa)
- RpsS, Ribosomal protein S19 (COG0185): IFJ82_RS05125 (WP_003621102.1, 92 aa)
- RpsT, Ribosomal protein S20 (COG0268): IFJ82_RS11700 (WP_003618383.1, 89 aa)
Not found in this genome: RpsK (COG0100), RpsU (COG0828)
